MapMan bin: Multi-process regulation > calcium-dependent signalling > SnRK2-interacting calcium sensor activities > SRC2-clade calcium sensor
Species: Physcomitrium patens
Database: MapMan bin assignment (MapMan store resource 542)
Identifier: 27.8.3.4
Parent bin: Multi-process regulation > calcium-dependent signalling > SnRK2-interacting calcium sensor activities

Genes assigned to this bin (1):
- pp3c27_7790v3.1
